A KEGG organism pathway
Organism: Candida orthopsilosis (Eukaryotes > Fungi > Ascomycetes > Pichiomycetes)
Genes are placed on KEGG's reference pathway by orthology. The organism may not use every step.

## Reaction sequence 1
(1) L-Glutamate => N-Acetyl-L-glutamate. Acetyl-CoA + L-Glutamate <=> CoA + N-Acetyl-L-glutamate (R00259, EC 2.3.1.1). Catalysed by amino-acid N-acetyltransferase: CORT_0B09190; glutamate N-acetyltransferase / amino-acid N-acetyltransferase: CORT_0H01230.
(2) N-Acetyl-L-glutamate => N-Acetyl-L-glutamate 5-phosphate. ATP + N-Acetyl-L-glutamate <=> ADP + N-Acetyl-L-glutamate 5-phosphate (R02649, EC 2.7.2.8). Catalysed by N-acetyl-gamma-glutamyl-phosphate reductase / acetylglutamate kinase: CORT_0A06960.
(3) N-Acetyl-L-glutamate 5-phosphate => N-Acetyl-L-glutamate 5-semialdehyde. N-Acetyl-L-glutamate 5-semialdehyde + Orthophosphate + NADP+ <=> N-Acetyl-L-glutamate 5-phosphate + NADPH + H+ (R03443, EC 1.2.1.38). Catalysed by N-acetyl-gamma-glutamyl-phosphate reductase / acetylglutamate kinase: CORT_0A06960.
(4) N-Acetyl-L-glutamate 5-semialdehyde => N-Acetylornithine. N-Acetylornithine + 2-Oxoglutarate <=> N-Acetyl-L-glutamate 5-semialdehyde + L-Glutamate (R02283, EC 2.6.1.11). Catalysed by acetylornithine aminotransferase: CORT_0E03060.
(5) N-Acetylornithine <=> L-Ornithine. N-Acetylornithine + L-Glutamate <=> L-Ornithine + N-Acetyl-L-glutamate (R02282, EC 2.3.1.35). Catalysed by glutamate N-acetyltransferase / amino-acid N-acetyltransferase: CORT_0H01230.

## Reaction sequence 2
(1) Carbamoyl phosphate + L-Ornithine => L-Citrulline. Carbamoyl phosphate + L-Ornithine <=> Orthophosphate + L-Citrulline (R01398, EC 2.1.3.3). Catalysed by ornithine carbamoyltransferase: CORT_0F02520.
(2) L-Citrulline + L-Aspartate => N-(L-Arginino)succinate. ATP + L-Citrulline + L-Aspartate <=> AMP + Diphosphate + N-(L-Arginino)succinate (R01954, EC 6.3.4.5). Catalysed by argininosuccinate synthase: CORT_0A04110.
(3) N-(L-Arginino)succinate => L-Arginine + Fumarate. N-(L-Arginino)succinate <=> Fumarate + L-Arginine (R01086, EC 4.3.2.1). Catalysed by argininosuccinate lyase: CORT_0G03950.

## Reaction sequence 3 (genes listed for only part of it)
(1) Ammonia => L-Glutamine. ATP + L-Glutamate + Ammonia <=> ADP + Orthophosphate + L-Glutamine (R00253, EC 6.3.1.2). Catalysed by glutamine synthetase: CORT_0D03450.
(2) L-Glutamine => Carbamoyl phosphate. 2 ATP + L-Glutamine + HCO3- + H2O <=> 2 ADP + Orthophosphate + L-Glutamate + Carbamoyl phosphate (R00575, EC 6.3.5.5). Catalysed by carbamoyl-phosphate synthase large subunit: CORT_0A03070; carbamoyl-phosphate synthase small subunit: CORT_0E01100; carbamoyl-phosphate synthase / aspartate carbamoyltransferase: CORT_0D03260.
(3) Carbamoyl phosphate => L-Citrulline. Reaction R01398 (CORT_0F02520), as in step 1 of reaction sequence 2.
(4) L-Citrulline => N-(L-Arginino)succinate. Reaction R01954 (CORT_0A04110), as in step 2 of reaction sequence 2.
(5) N-(L-Arginino)succinate => L-Arginine. Reaction R01086 (CORT_0G03950), as in step 3 of reaction sequence 2.
(6) L-Arginine => CO2 + Ammonia. Reaction R13308. No gene is listed for this step.

## Further reactions
* L-Arginine => L-Ornithine + Urea. L-Arginine + H2O <=> L-Ornithine + Urea (R00551, EC 3.5.3.1). Catalysed by arginase: CORT_0F00920.
* L-Glutamate <=> Ammonia. L-Glutamate + NAD+ + H2O <=> 2-Oxoglutarate + Ammonia + NADH + H+ (R00243, EC 1.4.1.2). Catalysed by glutamate dehydrogenase: CORT_0B05410.
* L-Glutamate <=> Ammonia. L-Glutamate + NADP+ + H2O <=> 2-Oxoglutarate + Ammonia + NADPH + H+ (R00248, EC 1.4.1.4). Catalysed by glutamate dehydrogenase (NADP+): CORT_0B01520.
* L-Glutamine => Ammonia. L-Glutamine + H2O <=> L-Glutamate + Ammonia (R00256, EC 6.3.5.5). Catalysed by carbamoyl-phosphate synthase large subunit: CORT_0A03070; carbamoyl-phosphate synthase small subunit: CORT_0E01100; carbamoyl-phosphate synthase / aspartate carbamoyltransferase: CORT_0D03260.
* Urea <=> Urea-1-carboxylate. ATP + Urea + HCO3- <=> ADP + Orthophosphate + Urea-1-carboxylate (R00774, EC 6.3.4.6). Catalysed by urea carboxylase / allophanate hydrolase: CORT_0B06740.
* Urea-1-carboxylate => CO2. Urea-1-carboxylate + H2O <=> 2 CO2 + 2 Ammonia (R00005, EC 3.5.1.54). Catalysed by urea carboxylase / allophanate hydrolase: CORT_0B06740.
* 2-Oxoglutarate => L-Glutamate. L-Alanine + 2-Oxoglutarate <=> Pyruvate + L-Glutamate (R00258, EC 2.6.1.2). Catalysed by alanine transaminase: CORT_0C03530.
* 2-Oxoglutarate => L-Glutamate. L-Aspartate + 2-Oxoglutarate <=> Oxaloacetate + L-Glutamate (R00355, EC 2.6.1.1). Catalysed by aspartate aminotransferase, cytoplasmic: CORT_0E00470, CORT_0G02000; aspartate aminotransferase, mitochondrial: CORT_0A05860.

## Compounds on the reference map, across all species
CO2; Ammonia; L-Glutamate; 2-Oxoglutarate; L-Aspartate; L-Arginine; L-Glutamine; L-Ornithine; Urea; Fumarate; Carbamoyl phosphate; L-Citrulline; N-Acetylornithine; N-Acetyl-L-glutamate; Urea-1-carboxylate; N-Acetyl-L-glutamate 5-semialdehyde; N-(L-Arginino)succinate; N-Acetyl-L-glutamate 5-phosphate; N-Acetyl-L-citrulline; LysW-L-glutamate; LysW-L-glutamyl 5-phosphate; LysW-L-glutamate 5-semialdehyde; LysW-L-ornithine

This pathway is Arginine biosynthesis - Candida orthopsilosis.
KEGG pathway cot00220
Class: Metabolism > Amino acid metabolism

## Modules complete in this genome
* Ornithine biosynthesis, glutamate => ornithine (M00028)
* Arginine biosynthesis, ornithine => arginine (M00844)

## Related pathways
* Citrate cycle (TCA cycle); Pyrimidine metabolism; Alanine, aspartate and glutamate metabolism; Arginine and proline metabolism; D-Amino acid metabolism; Nitrogen metabolism
